Gut microbiome atlas model msp_0415: Glycerophospholipid metabolism
Organism: Coprobacter sp. CIM:MAG 570 (metagenomic species pangenome msp_0415)
15 reactions.
The model file names no subsystems; reactions are grouped by the subsystem or pathway that their identifiers have in BiGG, VMH, KEGG or MetaCyc, so a group may be only a fragment of its pathway.

1. sn-Glycero-3-phosphocholine glycerophosphohydrolase (rxn00758), EC 3.1.4.2, 3.1.4.46
   H2O + Glycerophosphocholine => Glycerol-3-phosphate + Choline  (cytosol)

2. sn-Glycerol-3-phosphate:(acceptor) 2-oxidoreductase (rxn00616), EC 1.1.99.5
   FAD + Glycerol-3-phosphate <=> Glycerone-phosphate + FADH2  (cytosol)

3. sn-Glycerol-3-phosphate:NAD+ 2-oxidoreductase (rxn00611), EC 1.1.1.8, 1.1.1.94, 1.1.1.261
   NADH + H+ + Glycerone-phosphate => NAD + Glycerol-3-phosphate  (cytosol)

4. sn-Glycero-3-phosphoethanolamine glycerophosphohydrolase (rxn01073), EC 3.1.4.2, 3.1.4.46
   H2O + Glycerophosphoethanolamine => Glycerol-3-phosphate + Aminoethanol  (cytosol)

5. Phosphatidylcholine cholinephosphohydrolase (rxn05964), EC 3.1.4.3
   H2O + Lecithin => Phosphocholine + 1,2-Diacyl-sn-glycerol  (cytosol)

6. S-Adenosyl-L-methionine:phosphodimethylethanolamine (rxn04682), EC 2.1.1.103
   S-Adenosyl-homocysteine + H+ + Phosphocholine => S-Adenosyl-L-methionine + Phosphodimethylethanolamine  (cytosol)

7. S-Adenosyl-L-methionine:ethanolamine-phosphate N-methyltransferase (rxn01478), EC 2.1.1.103
   S-Adenosyl-L-methionine + Phosphoethanolamine => S-Adenosyl-homocysteine + H+ + N-Methylethanolamine phosphate  (cytosol)

8. S-Adenosyl-L-methionine:methylethanolamine phosphate (rxn04681), EC 2.1.1.103
   S-Adenosyl-L-methionine + N-Methylethanolamine phosphate => S-Adenosyl-homocysteine + H+ + Phosphodimethylethanolamine  (cytosol)

9. CTP:phosphatidate cytidyltransferase (rxn06043), EC 2.7.7.41
   CTP + 1,2-diacyl-sn-glycerol 3-phosphate <=> PPi + CDP-diacylglycerol  (cytosol)

10. Phosphatidylglycerol cholinephosphohydrolase (rxn06079), EC 3.1.4.3
   H2O + Phosphatidylglycerol => Glycerol-3-phosphate + 1,2-Diacyl-sn-glycerol  (cytosol)

11. Phsophatidyl-L-serine carboxy-lyase (rxn06090), EC 4.1.1.65
   H+ + ps_BS => CO2 + Phosphatidylethanolamine  (cytosol)

12. Phosphatidylethanolamine cholinephosphohydrolase (rxn06087), EC 3.1.4.3
   H2O + H+ + Phosphatidylethanolamine => Phosphoethanolamine + 1,2-Diacyl-sn-glycerol  (cytosol)

13. Phosphatidylethanolamine 1-acylhydrolase (rxn06089), EC 3.1.1.32
   H2O + Phosphatidylethanolamine => Carboxylic acid + H+ + L-1-Lysophosphatidylethanolamine  (cytosol)

14. rxn06233, EC 1.1.1.101
   NADPH + H+ + Acylglycerone phosphate => NADP + 1-Acyl-sn-glycerol 3-phosphate  (cytosol)

15. cardiolipin synthase (rxn07267), EC 2.7.8.-
   2 Phosphatidylglycerol <=> Glycerol + Cardiolipin  (cytosol)